One subsystem of Schizosaccharomyces_pombe (Yeast-Species-GEMs, models), a genome-scale metabolic model of Schizosaccharomyces pombe: 53 reactions and 31 genes.

reaction | equation | compartment | EC | gene rule | PMID
2-oxo-4-methyl-3-carboxypentanoate decarboxylation | (2S)-2-isopropyl-3-oxosuccinate + H+ => 4-methyl-2-oxopentanoate + CO2 | mitochondrion | 2.6.1.42 | BCA1_SCHPO | -
leucine transaminase | 2-oxoglutarate + L-leucine <=> 4-methyl-2-oxopentanoate + L-glutamate | mitochondrion | 2.6.1.42 | BCA1_SCHPO | -
acteylornithine transaminase | 2-acetamido-5-oxopentanoate + L-glutamate => 2-oxoglutarate + N(2)-acetyl-L-ornithine | mitochondrion | 2.6.1.11 | ARGD_SCHPO | -
isoleucine transaminase | 2-oxoglutarate + L-isoleucine <=> (S)-3-methyl-2-oxopentanoate + L-glutamate | mitochondrion | 2.6.1.42 | BCA1_SCHPO | -
aspartate transaminase | L-glutamate + oxaloacetate => 2-oxoglutarate + L-aspartate | mitochondrion | 2.6.1.1 | AATM_SCHPO | -
L-alanine transaminase | 2-oxoglutarate + L-alanine <=> L-glutamate + pyruvate | mitochondrion | 2.6.1.2 | ALAT_SCHPO | -
N-acteylglutamate synthase | acetyl-CoA + L-glutamate <=> CoA + H+ + N-acetyl-L-glutamate | mitochondrion | 2.3.1.1, 2.3.1.35 | NAGS_SCHPO or ARGJ_SCHPO | -
acetylglutamate kinase | ATP + N-acetyl-L-glutamate => ADP + N-acetyl-L-gamma-glutamyl phosphate | mitochondrion | 1.2.1.38, 2.7.2.8 | ARG56_SCHPO | -
N-acetyl-g-glutamyl-phosphate reductase | H+ + N-acetyl-L-gamma-glutamyl phosphate + NADPH => 2-acetamido-5-oxopentanoate + NADP(+) + phosphate | mitochondrion | 1.2.1.38, 2.7.2.8 | ARG56_SCHPO | -
isocitrate dehydrogenase | isocitrate + NADP(+) => 2-oxoglutarate + CO2 + NADPH | mitochondrion | 1.1.1.42 | IDHP_SCHPO | -
L-erythro-4-hydroxyglutamate:2-oxoglutarate aminotransferase | 2-oxoglutarate + erythro-4-hydroxy-L-glutamic acid => 4-hydroxy-2-oxoglutarate + L-glutamate | mitochondrion | 2.6.1.1 | AATM_SCHPO | -
ornithine transacetylase | L-glutamate + N(2)-acetyl-L-ornithine => N-acetyl-L-glutamate + ornithine | mitochondrion | 2.3.1.1, 2.3.1.35 | ARGJ_SCHPO | -
valine transaminase, mitochondiral | 2-oxoglutarate + L-valine <=> 3-methyl-2-oxobutanoate + L-glutamate | mitochondrion | 2.6.1.42 | BCA1_SCHPO | -
2-isopropylmalate synthase | 3-methyl-2-oxobutanoate + acetyl-CoA + H2O => 2-isopropylmalate + CoA + H+ | mitochondrion | 2.3.3.13 | LEU1_SCHPO | -
homocitrate synthase | 2-oxoglutarate + acetyl-CoA + H2O => CoA + H+ + homocitrate | mitochondrion | 2.3.3.14 | HOSM_SCHPO | -
2-methylcitrate dehydratase | homocitrate <=> but-1-ene-1,2,4-tricarboxylic acid + H2O | mitochondrion | 4.2.1.36 | NUP_SCHPO or LYS4_SCHPO | -
homoacontinate hydratase | but-1-ene-1,2,4-tricarboxylic acid + H2O <=> homoisocitrate | mitochondrion | 4.2.1.36 | ACON2_SCHPO or NUP_SCHPO or LYS4_SCHPO or ACON_SCHPO | -
homoisocitrate dehydrogenase | homoisocitrate + NAD => 2-oxoadipic acid + CO2 + H+ + NADH | mitochondrion | 1.1.1.87 | LYS12_SCHPO | -
2-aceto-2-hydroxybutanoate synthase | 2-oxobutanoate + H+ + pyruvate => (S)-2-acetyl-2-hydroxybutanoate + CO2 | mitochondrion | 2.2.1.6 | (ILV6_SCHPO and ILVB_SCHPO) or ILVB_SCHPO | -
ketol-acid reductoisomerase (2-aceto-2-hydroxybutanoate) | (S)-2-acetyl-2-hydroxybutanoate + H+ + NADPH => (2R,3R)-2,3-dihydroxy-3-methylpentanoate + NADP(+) | mitochondrion | 1.1.1.86 | ILV5_SCHPO | -
dihydroxy-acid dehydratase (2,3-dihydroxy-3-methylpentanoate) | (2R,3R)-2,3-dihydroxy-3-methylpentanoate => (S)-3-methyl-2-oxopentanoate + H2O | mitochondrion | 4.2.1.9 | ILV3_SCHPO | -
acetolactate synthase | H+ + 2 pyruvate => 2-acetyllactic acid + CO2 | mitochondrion | 2.2.1.6 | (ILV6_SCHPO and ILVB_SCHPO) or ILVB_SCHPO | -
acetohydroxy acid isomeroreductase | 2-acetyllactic acid + H+ + NADPH => (R)-2,3-dihydroxy-3-methylbutanoate + NADP(+) | mitochondrion | 1.1.1.86 | ILV5_SCHPO | -
dihydroxy-acid dehydratase (2,3-dihydroxy-3-methylbutanoate) | (R)-2,3-dihydroxy-3-methylbutanoate => 3-methyl-2-oxobutanoate + H2O | mitochondrion | 4.2.1.9 | ILV3_SCHPO | -
3-isopropylmalate dehydratase | (2R,3S)-3-isopropylmalate <=> 2-isopropylmaleic acid + H2O | cytoplasm | 4.2.1.33 | LEUC_SCHPO | -
2-isopropylmalate hydratase | 2-isopropylmaleic acid + H2O <=> 2-isopropylmalate | cytoplasm | 4.2.1.33 | LEUC_SCHPO | -
3-isopropylmalate dehydrogenase | (2R,3S)-3-isopropylmalate + NAD => (2S)-2-isopropyl-3-oxosuccinate + H+ + NADH | cytoplasm | 1.1.1.85 | LEU3_SCHPO | -
2-oxo-4-methyl-3-carboxypentanoate decarboxylation | (2S)-2-isopropyl-3-oxosuccinate + H+ => 4-methyl-2-oxopentanoate + CO2 | cytoplasm | 2.6.1.42 | BCA1_SCHPO | -
leucine transaminase | 2-oxoglutarate + L-leucine <=> 4-methyl-2-oxopentanoate + L-glutamate | cytoplasm | 2.6.1.42 | BCA1_SCHPO | -
2-aminoadipate transaminase | 2-oxoadipic acid + L-glutamate <=> 2-oxoglutarate + L-2-aminoadipate | cytoplasm | 2.6.1.39, 2.6.1.57, 2.6.1.7 | YDT4_SCHPO or AATR2_SCHPO or AATR3_SCHPO or AATR1_SCHPO | -
aspartate transaminase | 2-oxoglutarate + L-aspartate <=> L-glutamate + oxaloacetate | cytoplasm | 2.6.1.1 | AATC_SCHPO or AATM_SCHPO | -
isoleucine transaminase | 2-oxoglutarate + L-isoleucine <=> (S)-3-methyl-2-oxopentanoate + L-glutamate | cytoplasm | 2.6.1.42 | BCA1_SCHPO | -
phenylalanine transaminase | 2-oxoglutarate + L-phenylalanine <=> keto-phenylpyruvate + L-glutamate | cytoplasm | 2.6.1.39, 2.6.1.57 | AATR2_SCHPO or AATR3_SCHPO or AATR1_SCHPO | -
tyrosine transaminase | 3-(4-hydroxyphenyl)pyruvate + L-glutamate <=> 2-oxoglutarate + L-tyrosine | cytoplasm | 2.6.1.39, 2.6.1.57 | AATR2_SCHPO or AATR3_SCHPO or AATR1_SCHPO | -
L-erythro-4-hydroxyglutamate:2-oxoglutarate aminotransferase | 2-oxoglutarate + erythro-4-hydroxy-L-glutamic acid => 4-hydroxy-2-oxoglutarate + L-glutamate | cytoplasm | 2.6.1.1 | AATC_SCHPO | -
valine transaminase | 2-oxoglutarate + L-valine <=> 3-methyl-2-oxobutanoate + L-glutamate | cytoplasm | 2.6.1.42 | BCA1_SCHPO | -
2-isopropylmalate synthase | 3-methyl-2-oxobutanoate + acetyl-CoA + H2O => 2-isopropylmalate + CoA + H+ | cytoplasm | 2.3.3.13 | LEU1_SCHPO | -
tryptophan transaminase | 2-oxoglutarate + L-tryptophan => indole-3-pyruvate + L-glutamate | cytoplasm | 2.6.1.39, 2.6.1.57 | AATR2_SCHPO or AATR3_SCHPO or AATR1_SCHPO | -
aspartate kinase | ATP + L-aspartate => 4-phospho-L-aspartate + ADP | cytoplasm | 2.7.2.4 | AK_SCHPO | -
aspartate-semialdehyde dehydrogenase | 4-phospho-L-aspartate + H+ + NADPH => L-aspartate 4-semialdehyde + NADP(+) + phosphate | cytoplasm | 1.2.1.11 | DHAS_SCHPO | -
isocitrate dehydrogenase (NADP) | isocitrate + NADP(+) => 2-oxoglutarate + CO2 + NADPH | cytoplasm | 1.1.1.42 | IDHP_SCHPO | -
citrate synthase | acetyl-CoA + H2O + oxaloacetate => citrate + CoA + H+ | mitochondrion | 2.3.3.1 | CISY_SCHPO | -
citrate to cis-aconitate(3-) | citrate <=> cis-aconitate + H2O | mitochondrion | 4.2.1.3 | ACON2_SCHPO or ACON_SCHPO | -
cis-aconitate(3-) to isocitrate | cis-aconitate + H2O <=> isocitrate | mitochondrion | 4.2.1.3 | ACON2_SCHPO or ACON_SCHPO | -
isocitrate dehydrogenase (NAD+) | isocitrate + NAD => 2-oxoglutarate + CO2 + NADH | mitochondrion | 1.1.1.41 | IDH1_SCHPO and IDH2_SCHPO | -
citrate to cis-aconitate(3-), cytoplasmic | citrate <=> cis-aconitate + H2O | cytoplasm | 4.2.1.3 | ACON2_SCHPO or ACON_SCHPO | -
cis-aconitate(3-) to isocitrate | cis-aconitate + H2O <=> isocitrate | cytoplasm | 4.2.1.3 | ACON2_SCHPO or ACON_SCHPO | -
homocitrate synthase | 2-oxoglutarate + acetyl-CoA + H2O => CoA + H+ + homocitrate | nucleus | 2.3.3.14 | HOSM_SCHPO | -
isocitrate dehydrogenase (NADP+), peroxisomal | isocitrate + NADP(+) => 2-oxoglutarate + CO2 + NADPH | peroxisome | 1.1.1.42 | IDHP_SCHPO | -
aspartate transaminase | 2-oxoglutarate + L-aspartate <=> L-glutamate + oxaloacetate | peroxisome | 2.6.1.1 | AATC_SCHPO | -
tyrosine transaminase | 3-(4-hydroxyphenyl)pyruvate + L-glutamate => 2-oxoglutarate + L-tyrosine | peroxisome | 2.6.1.1 | AATC_SCHPO | -
L-erythro-4-hydroxyglutamate:2-oxoglutarate aminotransferase | 2-oxoglutarate + erythro-4-hydroxy-L-glutamic acid => 4-hydroxy-2-oxoglutarate + L-glutamate | peroxisome | 2.6.1.1 | AATC_SCHPO | -
citrate synthase, peroxisomal | acetyl-CoA + H2O + oxaloacetate => citrate + CoA + H+ | peroxisome | 2.3.3.16 | CISY_SCHPO | -

Genes: ILV6_SCHPO, ILVB_SCHPO, YDT4_SCHPO, AATR2_SCHPO, AATR3_SCHPO, AATR1_SCHPO, LEUC_SCHPO, LEU1_SCHPO, NUP_SCHPO, LYS4_SCHPO, BCA1_SCHPO, LEU3_SCHPO, ILV5_SCHPO, ARG56_SCHPO, ARGD_SCHPO, AK_SCHPO, AATC_SCHPO, AATM_SCHPO, DHAS_SCHPO, ACON2_SCHPO, ACON_SCHPO, CISY_SCHPO, ILV3_SCHPO, HOSM_SCHPO, LYS12_SCHPO, IDH1_SCHPO, IDH2_SCHPO, IDHP_SCHPO, ALAT_SCHPO, NAGS_SCHPO, ARGJ_SCHPO

Subsystem: 2-Oxocarboxylic acid metabolism